IMP biosynthesis via de novo pathway in Pantoea vagans

Class: Purine metabolism. Proteins placed by automatic annotation (unreviewed entries).

Sub-pathway: IMP from 5-formamido-1-(5-phospho-D-ribosyl)imidazole-4-carboxamide
Step 1 of 1: IMP cyclohydrolase (EC 3.5.4.10); phosphoribosylaminoimidazolecarboxamide formyltransferase (EC 2.1.2.3). Genes: purH (LK04_17680, A0A0U3UU48)
  IMP + H2O = 5-formamido-1-(5-phospho-D-ribosyl)imidazole-4-carboxamide [RHEA:18445]
  (6R)-10-formyltetrahydrofolate + 5-amino-1-(5-phospho-beta-D-ribosyl)imidazole-4-carboxamide = 5-formamido-1-(5-phospho-D-ribosyl)imidazole-4-carboxamide + (6S)-5,6,7,8-tetrahydrofolate [RHEA:22192]

Sub-pathway: N(1)-(5-phospho-D-ribosyl)glycinamide from 5-phospho-alpha-D-ribose 1-diphosphate
Step 1 of 2: amidophosphoribosyltransferase (EC 2.4.2.14). Genes: purF (LK04_05375, A0A0U3T1C1)
  5-phospho-beta-D-ribosylamine + L-glutamate + diphosphate = 5-phospho-alpha-D-ribose 1-diphosphate + L-glutamine + H2O [RHEA:14905]
Step 2 of 2: phosphoribosylamine--glycine ligase (EC 6.3.4.13). Genes: purD (LK04_17685, A0A0U3V457)
  5-phospho-beta-D-ribosylamine + glycine + ATP = N(1)-(5-phospho-beta-D-ribosyl)glycinamide + ADP + phosphate + H(+) [RHEA:17453]

Sub-pathway: N(2)-formyl-N(1)-(5-phospho-D-ribosyl)glycinamide from N(1)-(5-phospho-D-ribosyl)glycinamide (10-formyl THF route)
Step 1 of 1: phosphoribosylglycinamide formyltransferase 1 (EC 2.1.2.2). Genes: purN (LK04_04315, A0A0U3JW08)
  N(1)-(5-phospho-beta-D-ribosyl)glycinamide + (6R)-10-formyltetrahydrofolate = N(2)-formyl-N(1)-(5-phospho-beta-D-ribosyl)glycinamide + (6S)-5,6,7,8-tetrahydrofolate + H(+) [RHEA:15053]

Sub-pathway: N(2)-formyl-N(1)-(5-phospho-D-ribosyl)glycinamide from N(1)-(5-phospho-D-ribosyl)glycinamide (formate route)
Step 1 of 1: phosphoribosylglycinamide formyltransferase 2 (EC 6.3.1.21). Genes: purT (LK04_07460, A0A0U3KU65)
  N(1)-(5-phospho-beta-D-ribosyl)glycinamide + formate + ATP = N(2)-formyl-N(1)-(5-phospho-beta-D-ribosyl)glycinamide + ADP + phosphate + H(+) [RHEA:24829]

Sub-pathway: 5-amino-1-(5-phospho-D-ribosyl)imidazole from N(2)-formyl-N(1)-(5-phospho-D-ribosyl)glycinamide
Step 1 of 2: phosphoribosylformylglycinamidine synthase (EC 6.3.5.3). Genes: purL (LK04_04070, A0A0U3JVW3)
  N(2)-formyl-N(1)-(5-phospho-beta-D-ribosyl)glycinamide + L-glutamine + ATP + H2O = 2-formamido-N(1)-(5-O-phospho-beta-D-ribosyl)acetamidine + L-glutamate + ADP + phosphate + H(+) [RHEA:17129]
Step 2 of 2: phosphoribosylformylglycinamidine cyclo-ligase (EC 6.3.3.1). Genes: purM (LK04_04320, A0A0U3UX80)
  2-formamido-N(1)-(5-O-phospho-beta-D-ribosyl)acetamidine + ATP = 5-amino-1-(5-phospho-beta-D-ribosyl)imidazole + ADP + phosphate + H(+) [RHEA:23032]

Sub-pathway: 5-amino-1-(5-phospho-D-ribosyl)imidazole-4-carboxylate from 5-amino-1-(5-phospho-D-ribosyl)imidazole (N5-CAIR route)
Step 1 of 2: 5-(carboxyamino)imidazole ribonucleotide synthase (EC 6.3.4.18). Genes: purK (LK04_13665, A0A0U3UAA8)
  5-amino-1-(5-phospho-beta-D-ribosyl)imidazole + hydrogencarbonate + ATP = 5-carboxyamino-1-(5-phospho-D-ribosyl)imidazole + ADP + phosphate + 2 H(+) [RHEA:19317]
Step 2 of 2: 5-(carboxyamino)imidazole ribonucleotide mutase (EC 5.4.99.18). Genes: purE (LK04_13660, A0A0U3UH30)
  5-carboxyamino-1-(5-phospho-D-ribosyl)imidazole + H(+) = 5-amino-1-(5-phospho-D-ribosyl)imidazole-4-carboxylate [RHEA:13193]

Sub-pathway: 5-amino-1-(5-phospho-D-ribosyl)imidazole-4-carboxamide from 5-amino-1-(5-phospho-D-ribosyl)imidazole-4-carboxylate
Step 1 of 2: phosphoribosylaminoimidazolesuccinocarboxamide synthase (EC 6.3.2.6). Genes: purC (LK04_04420, A0A0U3U828)
  5-amino-1-(5-phospho-D-ribosyl)imidazole-4-carboxylate + L-aspartate + ATP = (2S)-2-[5-amino-1-(5-phospho-beta-D-ribosyl)imidazole-4-carboxamido]succinate + ADP + phosphate + 2 H(+) [RHEA:22628]
Step 2 of 2: adenylosuccinate lyase (EC 4.3.2.2). Genes: LK04_11140 (A0A0U3VDR8)
  N(6)-(1,2-dicarboxyethyl)-AMP = fumarate + AMP [RHEA:16853]
  (2S)-2-[5-amino-1-(5-phospho-beta-D-ribosyl)imidazole-4-carboxamido]succinate = 5-amino-1-(5-phospho-beta-D-ribosyl)imidazole-4-carboxamide + fumarate [RHEA:23920]

Sub-pathway: formate from 10-formyl-5,6,7,8-tetrahydrofolate
Step 1 of 1: formyltetrahydrofolate deformylase (EC 3.5.1.10). Genes: purU (LK04_08030, A0A0U3U9X6)
  (6R)-10-formyltetrahydrofolate + H2O = (6S)-5,6,7,8-tetrahydrofolate + formate + H(+) [RHEA:19833]
